CNTN4
Organism: Sus scrofa

Ligands in cell-cell communication lists:
- APLP1: listed by ConnectomeDB2025; inferred from the human pair; PMID 34958801
- APLP2: listed by ConnectomeDB2025; inferred from the human pair; PMID 34958801
- APP (Amyloid-beta precursor protein): listed by ConnectomeDB2025; inferred from the human pair; PMID 31318883, 34958801
- PTPRG: listed by ConnectomeDB2025; inferred from the human pair; PMID 20133774